Organism: Malus domestica
Source: MapMan bin assignment (PLAZA 5.0)

Methionyl-tRNA formyltransferase (1):
MD09G1260600

Factor (1):
MD11G1244000

Factor (5):
MD06G1099300, MD10G1197600, MD05G1213700, MD12G1000300, MD14G1119100

Factor (4):
MD02G1005700, MD05G1123900, MD10G1126600, MD15G1150400

MapMan bin: Protein biosynthesis > organelle machinery > translation initiation
Identifier: 17.7.3
Parent bin: Protein biosynthesis > organelle machinery
Child terms with annotated genes: Protein biosynthesis > organelle machinery > translation initiation > methionyl-tRNA formyltransferase (1); Protein biosynthesis > organelle machinery > translation initiation > initiation factor (IF-1) (1); Protein biosynthesis > organelle machinery > translation initiation > initiation factor (IF-2) (5); Protein biosynthesis > organelle machinery > translation initiation > initiation factor (IF-3) (4)
